A KEGG organism pathway
Organism: Mycoplasmopsis phocirhinis (Prokaryotes > Bacteria > Mycoplasmatota > Mycoplasmopsis)
Projected from a reference pathway through KEGG orthologs, so not all of it need apply to this organism.
Only part of this genome's gene assignments is listed here.

[Genes]
* dnaA (EG856_00005): chromosomal replication initiator protein [K02313]

Name of this pathway: Two-component system - Mycoplasmopsis phocirhinis
KEGG pathway mphi02020
Class: Environmental Information Processing > Signal transduction
